# Nod1
Organism: Mus musculus (translated from human by orthology)
Evidence: text mining, prediction, high-throughput screens or automatic expansion of pathway diagrams; not curated as such by hand
Identifier: Q8BHB0
Protein name: Nucleotide-binding oligomerization domain-containing protein 1

Text-mined or predicted regulation:
Irf1 (Interferon regulatory factor 1) induces transcription of Nod1 [ARACNe-GTEx, ExTRI, GEREDB, JASPAR, ReMap, DoRothEA confidence B; PMID 12813035]
Transcription factors without a cited paper, each regulates transcription of Nod1: Cebpa, Ctcf, E2f1, E2f4, Egr1, Fos, Foxa1, Gata3, Hnf4a, Sox2, Spi1, Stat1, Tfap2c, Tp53 [PAZAR, DoRothEA confidence D]; Ets1 [ARACNe-GTEx, PAZAR, DoRothEA confidence D]; Irf2 [HOCOMOCO, ReMap, DoRothEA confidence C]; Terf1, Tfdp1 [ReMap, DoRothEA confidence D]